Fatty acid beta-oxidation in Aquitalea aquatica

Class: Lipid metabolism. Proteins placed by automatic annotation (unreviewed entries).

Member: long-chain-acyl-CoA dehydrogenase (EC 1.3.8.8); medium-chain acyl-CoA dehydrogenase (EC 1.3.8.7). Genes: H2Z84_09455 (A0A838XZI6)
  a long-chain 2,3-saturated fatty acyl-CoA + oxidized [electron-transfer flavoprotein] + H(+) = a long-chain (2E)-enoyl-CoA + reduced [electron-transfer flavoprotein] [RHEA:17721]
  a medium-chain 2,3-saturated fatty acyl-CoA + oxidized [electron-transfer flavoprotein] + H(+) = a medium-chain (2E)-enoyl-CoA + reduced [electron-transfer flavoprotein] [RHEA:14477]
Member: 3-hydroxyacyl-CoA dehydrogenase (EC 1.1.1.35). Genes: H2Z84_09470 (A0A838Y0H5)
  a (3S)-3-hydroxyacyl-CoA + NAD(+) = a 3-oxoacyl-CoA + NADH + H(+) [RHEA:22432]
Other members. Genes: H2Z84_19125 (A0A838YIU1)
